EMBL GEMs Thauera chlorobenzoica 3CB1: Fatty acid activation
Organism: Thauera chlorobenzoica 3CB1
5 reactions and 3 genes.
The model file names no subsystems; reactions are grouped by the subsystem or pathway that their identifiers have in BiGG, VMH, KEGG or MetaCyc, so a group may be only a fragment of its pathway.

reaction | equation | compartment | EC | gene rule | PMID
Fatty acid  CoA ligase  hexadecanoate | ATP + CoA + Hexadecanoate (n-C16:0) → AMP + Palmitoyl-CoA (n-C16:0CoA) + Diphosphate | cytosol | 6.2.1.3 | WP_075147709.1 or WP_075147975.1 or WP_075148191.1 | -
Fatty acid  CoA ligase  hexadecenoate | ATP + CoA + Hexadecenoate (n-C16:1) → AMP + Hexadecenoyl-CoA (n-C16:1CoA) + Diphosphate | cytosol | - | WP_075147709.1 or WP_075147975.1 or WP_075148191.1 | -
Fatty acid  CoA ligase  octadecanoate | ATP + CoA + Octadecanoate (n-C18:0) → AMP + Diphosphate + Stearoyl-CoA (n-C18:0CoA) | cytosol | 6.2.1.3 | WP_075147709.1 | -
Fatty acid  CoA ligase  octadecenoate | ATP + CoA + Octadecenoate (n-C18:1) → AMP + Octadecenoyl-CoA (n-C18:1CoA) + Diphosphate | cytosol | - | WP_075147709.1 or WP_075147975.1 or WP_075148191.1 | -
Fatty-acid--CoA ligase (octanoate) | ATP + CoA + Octanoate (n-C8:0) → AMP + Octanoyl-CoA (n-C8:0CoA) + Diphosphate | cytosol | 6.2.1.3 | WP_075147709.1 | -